Hypericibacter-adhaerens (paromita98/RECONSTRUCTION-OF-GENOME-SCALE-METABOLIC-MODEL): glycerol degradation I
Organism: Hypericibacter adhaerens
8 reactions and 3 genes.

reaction | equation | compartment | EC | gene rule | PMID
ATP:glycerol 3-phosphotransferase | ATP + Glycerol => H+ + ADP + Glycerol-3-phosphate | cytosol | 2.7.1.30 | NZ_CP042582_1_3275780_3274314 or NZ_CP042582_1_4615276_4613804 | -
glycerol-3-phosphate dehydrogenase (menaquinone 7) | Glycerol-3-phosphate + Menaquinone 7 => Glycerone-phosphate + mql7 | cytosol | 1.1.5.3 | NZ_CP042582_1_4623263_4621779 | -
sn-glycerol 3-phosphate:ubiquinone-8 oxidoreductase | Glycerol-3-phosphate + Ubiquinone-8 => Glycerone-phosphate + Ubiquinol-8 | cytosol | 1.1.5.3 | NZ_CP042582_1_4623263_4621779 | -
glycerol-3-phosphate dehydrogenase (menaquinone-8) | Glycerol-3-phosphate + Menaquinone 8 => Glycerone-phosphate + Menaquinol 8 | cytosol | 1.1.5.3 | NZ_CP042582_1_4623263_4621779 | -
anaerobic glycerol-3-phosphate dehydrogenase | Glycerol-3-phosphate + 2-Demethylmenaquinone 8 => Glycerone-phosphate + 2-Demethylmenaquinol 8 | cytosol | 1.1.5.3 | NZ_CP042582_1_4623263_4621779 | -
glycerol-3-phosphate dehydrogenase (methylmenaquinone 7) | Glycerol-3-phosphate + methylmenaquinone 7 => Glycerone-phosphate + methymenaquinol 7 | cytosol | 1.1.5.3 | NZ_CP042582_1_4623263_4621779 | -
sn-glycerol 3-phosphate:ubiquinone oxidoreductase | Glycerol-3-phosphate + Q => Glycerone-phosphate + QH2 | cytosol | 1.1.5.3 | NZ_CP042582_1_4623263_4621779 | -
sn-glycerol 3-phosphate:quinone oxidoreductase | Glycerol-3-phosphate + Chinone => Glycerone-phosphate + Quinol | cytosol | 1.1.5.3 | NZ_CP042582_1_4623263_4621779 | -

Genes: NZ_CP042582_1_3275780_3274314, NZ_CP042582_1_4615276_4613804, NZ_CP042582_1_4623263_4621779